UDP-N-acetyl-alpha-D-glucosamine biosynthesis in Halodesulfovibrio spirochaetisodalis

Class: Nucleotide-sugar biosynthesis. Proteins placed by automatic annotation (unreviewed entries).

Sub-pathway: UDP-N-acetyl-alpha-D-glucosamine from N-acetyl-alpha-D-glucosamine 1-phosphate
Step 1 of 1: UDP-N-acetylglucosamine diphosphorylase (EC 2.7.7.23); glucosamine-1-phosphate N-acetyltransferase (EC 2.3.1.157). Genes: glmU (SP90_10020, A0A1B7XBU7)
  N-acetyl-alpha-D-glucosamine 1-phosphate + UTP + H(+) = UDP-N-acetyl-alpha-D-glucosamine + diphosphate [RHEA:13509]
  alpha-D-glucosamine 1-phosphate + acetyl-CoA = N-acetyl-alpha-D-glucosamine 1-phosphate + CoA + H(+) [RHEA:13725]
